A KEGG organism pathway
Organism: Dreissena polymorpha (zebra mussel) (Eukaryotes > Animals > other Protostomes > Mollusks)
Genes are placed on KEGG's reference pathway by orthology. The organism may not use every step.

## Interactions and regulation (reference wiring, genes placed by orthology)
  127858541 [iscS] activates 127843828 [TST] group (127843828 [TST], 127868766 [TST], 127875006 [TST], 127875038 [TST], 127875039 [TST], 127841658 [TST]).
  127843828 [TST] group activates 127881922 [MOCS3].
  127858544 [CTU1] activates 127844191 [CTU2]/127844192 [CTU2].
  127858541 [iscS] activates 127881922 [MOCS3].
  127851471 [URM1]/127851931 [URM1] activates 127881922 [MOCS3].
  127879302 [MOCS2B] binds 127881922 [MOCS3].

## Genes
  127858541: cysteine desulfurase, mitochondrial-like [K04487; EC 2.8.1.7]
  127843828: thiosulfate sulfurtransferase-like isoform X1 [K01011; EC 2.8.1.1, 2.8.1.2]
  127868766: 3-mercaptopyruvate sulfurtransferase-like [K01011; EC 2.8.1.1, 2.8.1.2]
  127875006: thiosulfate sulfurtransferase-like isoform X1 [K01011; EC 2.8.1.1, 2.8.1.2]
  127875038: thiosulfate sulfurtransferase-like [K01011; EC 2.8.1.1, 2.8.1.2]
  127875039: thiosulfate sulfurtransferase-like isoform X1 [K01011; EC 2.8.1.1, 2.8.1.2]
  127841658: 3-mercaptopyruvate sulfurtransferase-like isoform X1 [K01011; EC 2.8.1.1, 2.8.1.2]
  127851471: ubiquitin-related modifier 1-like [K12161]
  127851931: ubiquitin-related modifier 1-like [K12161]
  127881922: adenylyltransferase and sulfurtransferase MOCS3-like [K11996; EC 2.7.7.80, 2.8.1.11]
  127858544: cytoplasmic tRNA 2-thiolation protein 1-like isoform X1 [K14168; EC 2.7.7.-]
  127844191: cytoplasmic tRNA 2-thiolation protein 2-like [K14169]
  127844192: cytoplasmic tRNA 2-thiolation protein 2-like isoform X1 [K14169]
  127879302: molybdopterin synthase catalytic subunit-like [K03635; EC 2.8.1.12]

Name of this pathway: Sulfur relay system - Dreissena polymorpha (zebra mussel)
KEGG pathway dpol04122
Class: Genetic Information Processing > Folding, sorting and degradation

Ubiquitin and ubiquitin-like proteins (Ubls) are signalling messengers that control many cellular functions, such as cell proliferation, apoptosis, and DNA repair. It is suggested that Ub-protein modification evolved from prokaryotic sulfurtransfer systems. Molybdenum cofactor (Moco) and thiamin are sulfur-containing cofactors whose biosynthesis includes a key sulfur transfer step that uses unique sulfur carrier proteins, MoaD and ThiS. Ubiquitin, MoaD, and ThiS are all structurally related proteins whose C-termini are activated through adenylation by homologous E1-like enzymes. s2T biosynthesis may share similar chemistry with Moco and thiamin synthesis. In Saccharomyces cerevisiae, Urm1 and Uba4 function as part of a ubl protein conjugation system, though they have sequence homology to bacterial sulfur-transfer enzymes and the ability to function in sulfur transfer.
